Solute transport > primary active transport > V-type ATPase complex > peripheral V1 subcomplex > subunit C
Setaria viridis, MapMan bin assignment (PLAZA 5.0)

Identifier: 24.1.1.2.3
Parent bin: Solute transport > primary active transport > V-type ATPase complex > peripheral V1 subcomplex

Genes assigned to this bin (1):
- LOC117864290 (V-type proton ATPase subunit C)
